A KEGG organism pathway
Organism: Actinobacillus suis ATCC 33415 (Prokaryotes > Bacteria > other Gammaproteobacteria > Actinobacillus)
The steps and any description are KEGG's general ones. This genome's genes are matched to them by orthology.

Reaction sequence 1 (genes listed for only part of it)
1. Palmitoyl-CoA => trans-Hexadec-2-enoyl-CoA. Reaction R01279. No gene is listed for this step.
2. trans-Hexadec-2-enoyl-CoA <=> (S)-3-Hydroxyhexadecanoyl-CoA. (S)-3-Hydroxyhexadecanoyl-CoA <=> trans-Hexadec-2-enoyl-CoA + H2O (R04738, EC 4.2.1.17). Catalysed by 3-hydroxyacyl-CoA dehydrogenase / enoyl-CoA hydratase / 3-hydroxybutyryl-CoA epimerase: ASU1_05320.
3. (S)-3-Hydroxyhexadecanoyl-CoA <=> 3-Oxopalmitoyl-CoA. (S)-3-Hydroxyhexadecanoyl-CoA + NAD+ <=> 3-Oxopalmitoyl-CoA + NADH + H+ (R04737, EC 1.1.1.35). Catalysed by 3-hydroxyacyl-CoA dehydrogenase / enoyl-CoA hydratase / 3-hydroxybutyryl-CoA epimerase: ASU1_05320.
4. 3-Oxopalmitoyl-CoA <=> Tetradecanoyl-CoA + Acetyl-CoA. Tetradecanoyl-CoA + Acetyl-CoA <=> CoA + 3-Oxopalmitoyl-CoA (R03991, EC 2.3.1.16). Catalysed by acetyl-CoA acyltransferase: ASU1_05315.
5. Tetradecanoyl-CoA => trans-Tetradec-2-enoyl-CoA. Reaction R03990. No gene is listed for this step.
6. trans-Tetradec-2-enoyl-CoA <=> (S)-3-Hydroxytetradecanoyl-CoA. (S)-3-Hydroxytetradecanoyl-CoA <=> trans-Tetradec-2-enoyl-CoA + H2O (R04740, EC 4.2.1.17). Catalysed by 3-hydroxyacyl-CoA dehydrogenase / enoyl-CoA hydratase / 3-hydroxybutyryl-CoA epimerase: ASU1_05320.
7. (S)-3-Hydroxytetradecanoyl-CoA <=> 3-Oxotetradecanoyl-CoA. (S)-3-Hydroxytetradecanoyl-CoA + NAD+ <=> 3-Oxotetradecanoyl-CoA + NADH (R04739, EC 1.1.1.35). Catalysed by 3-hydroxyacyl-CoA dehydrogenase / enoyl-CoA hydratase / 3-hydroxybutyryl-CoA epimerase: ASU1_05320.
8. 3-Oxotetradecanoyl-CoA <=> Lauroyl-CoA + Acetyl-CoA. Lauroyl-CoA + Acetyl-CoA <=> CoA + 3-Oxotetradecanoyl-CoA (R03858, EC 2.3.1.16). Catalysed by acetyl-CoA acyltransferase: ASU1_05315.
9. Lauroyl-CoA => 2-trans-Dodecenoyl-CoA. Reaction R03857. No gene is listed for this step.
10. 2-trans-Dodecenoyl-CoA <=> (S)-3-Hydroxydodecanoyl-CoA. (S)-3-Hydroxydodecanoyl-CoA <=> 2-trans-Dodecenoyl-CoA + H2O (R04170, EC 4.2.1.17). Catalysed by 3-hydroxyacyl-CoA dehydrogenase / enoyl-CoA hydratase / 3-hydroxybutyryl-CoA epimerase: ASU1_05320.
11. (S)-3-Hydroxydodecanoyl-CoA <=> 3-Oxododecanoyl-CoA. (S)-3-Hydroxydodecanoyl-CoA + NAD+ <=> 3-Oxododecanoyl-CoA + NADH + H+ (R04741, EC 1.1.1.35). Catalysed by 3-hydroxyacyl-CoA dehydrogenase / enoyl-CoA hydratase / 3-hydroxybutyryl-CoA epimerase: ASU1_05320.
12. 3-Oxododecanoyl-CoA <=> Decanoyl-CoA + Acetyl-CoA. Decanoyl-CoA + Acetyl-CoA <=> CoA + 3-Oxododecanoyl-CoA (R04742, EC 2.3.1.16). Catalysed by acetyl-CoA acyltransferase: ASU1_05315.
13. Decanoyl-CoA => trans-Dec-2-enoyl-CoA. Reaction R04754. No gene is listed for this step.
14. trans-Dec-2-enoyl-CoA <=> (S)-Hydroxydecanoyl-CoA. (S)-Hydroxydecanoyl-CoA <=> trans-Dec-2-enoyl-CoA + H2O (R04744, EC 4.2.1.17). Catalysed by 3-hydroxyacyl-CoA dehydrogenase / enoyl-CoA hydratase / 3-hydroxybutyryl-CoA epimerase: ASU1_05320.
15. (S)-Hydroxydecanoyl-CoA <=> 3-Oxodecanoyl-CoA. Reaction R04743. No gene is listed for this step.
16. 3-Oxodecanoyl-CoA <=> Octanoyl-CoA + Acetyl-CoA. Octanoyl-CoA + Acetyl-CoA <=> CoA + 3-Oxodecanoyl-CoA (R03778, EC 2.3.1.16). Catalysed by acetyl-CoA acyltransferase: ASU1_05315.
17. Octanoyl-CoA => trans-Oct-2-enoyl-CoA. Reaction R03777. No gene is listed for this step.
18. trans-Oct-2-enoyl-CoA <=> (S)-3-Hydroxyoctanoyl-CoA. (S)-3-Hydroxyoctanoyl-CoA <=> trans-Oct-2-enoyl-CoA + H2O (R04746, EC 4.2.1.17). Catalysed by 3-hydroxyacyl-CoA dehydrogenase / enoyl-CoA hydratase / 3-hydroxybutyryl-CoA epimerase: ASU1_05320.
19. (S)-3-Hydroxyoctanoyl-CoA <=> 3-Oxooctanoyl-CoA. (S)-3-Hydroxyoctanoyl-CoA + NAD+ <=> 3-Oxooctanoyl-CoA + NADH + H+ (R04745, EC 1.1.1.35). Catalysed by 3-hydroxyacyl-CoA dehydrogenase / enoyl-CoA hydratase / 3-hydroxybutyryl-CoA epimerase: ASU1_05320.
20. 3-Oxooctanoyl-CoA <=> Hexanoyl-CoA + Acetyl-CoA. Hexanoyl-CoA + Acetyl-CoA <=> CoA + 3-Oxooctanoyl-CoA (R04747, EC 2.3.1.16). Catalysed by acetyl-CoA acyltransferase: ASU1_05315.
21. Hexanoyl-CoA => trans-Hex-2-enoyl-CoA. Reaction R04751. No gene is listed for this step.
22. trans-Hex-2-enoyl-CoA <=> (S)-Hydroxyhexanoyl-CoA. (S)-Hydroxyhexanoyl-CoA <=> trans-Hex-2-enoyl-CoA + H2O (R04749, EC 4.2.1.17). Catalysed by 3-hydroxyacyl-CoA dehydrogenase / enoyl-CoA hydratase / 3-hydroxybutyryl-CoA epimerase: ASU1_05320.
23. (S)-Hydroxyhexanoyl-CoA <=> 3-Oxohexanoyl-CoA. (S)-Hydroxyhexanoyl-CoA + NAD+ <=> 3-Oxohexanoyl-CoA + NADH + H+ (R04748, EC 1.1.1.35). Catalysed by 3-hydroxyacyl-CoA dehydrogenase / enoyl-CoA hydratase / 3-hydroxybutyryl-CoA epimerase: ASU1_05320.
24. 3-Oxohexanoyl-CoA <=> Butanoyl-CoA + Acetyl-CoA. Acetyl-CoA + Butanoyl-CoA <=> CoA + 3-Oxohexanoyl-CoA (R01177, EC 2.3.1.16). Catalysed by acetyl-CoA acyltransferase: ASU1_05315.
25. Butanoyl-CoA => Crotonoyl-CoA. Reaction R01175. No gene is listed for this step.
26. Crotonoyl-CoA <=> (S)-3-Hydroxybutanoyl-CoA. (S)-3-Hydroxybutanoyl-CoA <=> Crotonoyl-CoA + H2O (R03026, EC 4.2.1.17). Catalysed by 3-hydroxyacyl-CoA dehydrogenase / enoyl-CoA hydratase / 3-hydroxybutyryl-CoA epimerase: ASU1_05320.
27. (S)-3-Hydroxybutanoyl-CoA <=> Acetoacetyl-CoA. (S)-3-Hydroxybutanoyl-CoA + NAD+ <=> Acetoacetyl-CoA + NADH + H+ (R01975, EC 1.1.1.35). Catalysed by 3-hydroxyacyl-CoA dehydrogenase / enoyl-CoA hydratase / 3-hydroxybutyryl-CoA epimerase: ASU1_05320.
28. Acetoacetyl-CoA <=> Acetyl-CoA. 2 Acetyl-CoA <=> CoA + Acetoacetyl-CoA (R00238, EC 2.3.1.16). Catalysed by acetyl-CoA acyltransferase: ASU1_05315.

Further reactions
- Hexadecanoic acid <=> Palmitoyl-CoA. ATP + Hexadecanoic acid + CoA <=> AMP + Palmitoyl-CoA + Diphosphate (R01280, EC 6.2.1.3). Catalysed by long-chain-fatty-acid---CoA ligase: ASU1_05245, ASU1_07650.
- (S)-3-Hydroxybutanoyl-CoA <=> (R)-3-Hydroxybutanoyl-CoA (R03276, EC 5.1.2.3). Catalysed by 3-hydroxyacyl-CoA dehydrogenase / enoyl-CoA hydratase / 3-hydroxybutyryl-CoA epimerase: ASU1_05320.
- Primary alcohol <=> Aldehyde. Primary alcohol + NAD+ <=> Aldehyde + NADH + H+ (R00623, EC 1.1.1.1). Catalysed by S-(hydroxymethyl)glutathione dehydrogenase / alcohol dehydrogenase: ASU1_10880; acetaldehyde dehydrogenase / alcohol dehydrogenase: ASU1_01525; alcohol dehydrogenase, propanol-preferring: ASU1_07480.
- Aldehyde <=> Fatty acid. Aldehyde + NAD+ + H2O <=> Fatty acid + NADH + H+ (R00631, EC 1.2.1.3). Catalysed by aldehyde dehydrogenase (NAD+): ASU1_07770, ASU1_11175.

The pathway described above: Fatty acid degradation - Actinobacillus suis ATCC 33415
KEGG pathway ass00071
Class: Metabolism > Lipid metabolism

Modules complete in this genome
- beta-Oxidation, acyl-CoA synthesis (M00086)
